FMN biosynthesis in Chryseomicrobium excrementi

Class: Cofactor biosynthesis. Proteins placed by automatic annotation (unreviewed entries).

Sub-pathway: FMN from riboflavin (ATP route)
Step 1 of 1: riboflavin kinase (EC 2.7.1.26); FAD synthase (EC 2.7.7.2). Genes: CQS04_03005 (A0A2M9F321)
  riboflavin + ATP = FMN + ADP + H(+) [RHEA:14357]
  FMN + ATP + H(+) = FAD + diphosphate [RHEA:17237]
